A KEGG organism pathway
Organism: Mycolicibacterium arabiense (Prokaryotes > Bacteria > Actinomycetota > Mycolicibacterium)
Derived from the reference map by orthology, which does not show that the pathway is active here.

## Genes
- mpa (MARA_06040): proteasome-associated ATPase [K13527]
- prcA (MARA_06130): proteasome subunit alpha [K03432; EC 3.4.25.1]
- prcB (MARA_06120): proteasome subunit beta [K03433; EC 3.4.25.1]
- MARA_22300: hypothetical protein [K03433; EC 3.4.25.1]

This pathway is Proteasome - Mycolicibacterium arabiense.
KEGG pathway marz03050
Class: Genetic Information Processing > Folding, sorting and degradation

The proteasome is a protein-destroying apparatus involved in many essential cellular functions, such as regulation of cell cycle, cell differentiation, signal transduction pathways, antigen processing for appropriate immune responses, stress signaling, inflammatory responses, and apoptosis. It is capable of degrading a variety of cellular proteins in a rapid and timely fashion and most substrate proteins are modified by ubiquitin before their degradation by the proteasome. The proteasome is a large protein complex consisting of a proteolytic core called the 20S particle and ancillary factors that regulate its activity in various ways. The most common form is the 26S proteasome containing one 20S core particle and two 19S regulatory particles that enable the proteasome to degrade ubiquitinated proteins by an ATP-dependent mechanism. Another form is the immunoproteasome containing two 11S regulatory particles, PA28 alpha and PA28 beta, which are induced by interferon gamma under the conditions of intensified immune response. Other regulatory particles include PA28 gamma and PA200. Although PA28 gamma also belongs to a family of activators of the 20S proteasome, it is localized within the nucleus and forms a homoheptamer. PA28 gamma has been implicated in the regulation of cell cycle progression and apoptosis. PA200 has been identified as a large nuclear protein that stimulates proteasomal hydrolysis of peptides.
